Organism: Sorghum bicolor
Source: MapMan bin assignment (PLAZA 5.0)

Genes assigned to this bin (1):
- LOC8055258 (4-diphosphocytidyl-2-C-methyl-D-erythritol kinase, chloroplastic)

MapMan bin: Secondary metabolism > terpenoids > methylerythritol phosphate (MEP) pathway > 4-diphosphocytidyl-2-C-methyl-D-erythritol kinase
Identifier: 9.1.2.5
Parent bin: Secondary metabolism > terpenoids > methylerythritol phosphate (MEP) pathway
